A KEGG organism pathway
Organism: Azospira oryzae (Prokaryotes > Bacteria > Betaproteobacteria > Azospira)
The steps and any description are KEGG's general ones. This genome's genes are matched to them by orthology.

[Reaction sequence 1]
(1) Acetyl-[acyl-carrier protein] + Malonyl-[acyl-carrier protein] => Acetoacetyl-[acp]. Acetyl-[acyl-carrier protein] + Malonyl-[acyl-carrier protein] <=> Acetoacetyl-[acp] + CO2 + Acyl-carrier protein (R04355, EC 2.3.1.179). Catalysed by 3-oxoacyl-[acyl-carrier-protein] synthase II: Dsui_2450.
(2) Acetoacetyl-[acp] <=> (3R)-3-Hydroxybutanoyl-[acyl-carrier protein]. (3R)-3-Hydroxybutanoyl-[acyl-carrier protein] + NADP+ <=> Acetoacetyl-[acp] + NADPH + H+ (R04533, EC 1.1.1.100). Catalysed by 3-oxoacyl-[acyl-carrier protein] reductase: Dsui_2448.
(3) (3R)-3-Hydroxybutanoyl-[acyl-carrier protein] <=> But-2-enoyl-[acyl-carrier protein]. (3R)-3-Hydroxybutanoyl-[acyl-carrier protein] <=> But-2-enoyl-[acyl-carrier protein] + H2O (R04428, EC 4.2.1.59). Catalysed by 3-hydroxyacyl-[acyl-carrier-protein] dehydratase: Dsui_2683.
(4) But-2-enoyl-[acyl-carrier protein] <=> Butyryl-[acp]. Butyryl-[acp] + NAD+ <=> But-2-enoyl-[acyl-carrier protein] + NADH + H+ (R04429, EC 1.3.1.9). Catalysed by enoyl-[acyl-carrier protein] reductase I: Dsui_2203, Dsui_3031. Alternatively: Butyryl-[acp] + NADP+ <=> But-2-enoyl-[acyl-carrier protein] + NADPH + H+ (R04430, EC 1.3.1.10). Catalysed by enoyl-[acyl-carrier protein] reductase I: Dsui_2203, Dsui_3031.
(5) Butyryl-[acp] + Malonyl-[acyl-carrier protein] => 3-Oxohexanoyl-[acp]. Butyryl-[acp] + Malonyl-[acyl-carrier protein] <=> 3-Oxohexanoyl-[acp] + CO2 + Acyl-carrier protein (R04952, EC 2.3.1.179). Catalysed by 3-oxoacyl-[acyl-carrier-protein] synthase II: Dsui_2450.
(6) 3-Oxohexanoyl-[acp] <=> (3R)-3-Hydroxyhexanoyl-[acyl-carrier protein]. (3R)-3-Hydroxyhexanoyl-[acyl-carrier protein] + NADP+ <=> 3-Oxohexanoyl-[acp] + NADPH + H+ (R04953, EC 1.1.1.100). Catalysed by 3-oxoacyl-[acyl-carrier protein] reductase: Dsui_2448.
(7) (3R)-3-Hydroxyhexanoyl-[acyl-carrier protein] <=> trans-Hex-2-enoyl-[acp]. (3R)-3-Hydroxyhexanoyl-[acyl-carrier protein] <=> trans-Hex-2-enoyl-[acp] + H2O (R04954, EC 4.2.1.59). Catalysed by 3-hydroxyacyl-[acyl-carrier-protein] dehydratase: Dsui_2683.
(8) trans-Hex-2-enoyl-[acp] <=> Hexanoyl-[acp]. Hexanoyl-[acp] + NAD+ <=> trans-Hex-2-enoyl-[acp] + NADH + H+ (R04955, EC 1.3.1.9). Catalysed by enoyl-[acyl-carrier protein] reductase I: Dsui_2203, Dsui_3031. Alternatively: Hexanoyl-[acp] + NADP+ <=> trans-Hex-2-enoyl-[acp] + NADPH + H+ (R04956, EC 1.3.1.10). Catalysed by enoyl-[acyl-carrier protein] reductase I: Dsui_2203, Dsui_3031.
(9) Hexanoyl-[acp] + Malonyl-[acyl-carrier protein] => 3-Oxooctanoyl-[acp]. Hexanoyl-[acp] + Malonyl-[acyl-carrier protein] <=> 3-Oxooctanoyl-[acp] + CO2 + Acyl-carrier protein (R04957, EC 2.3.1.179). Catalysed by 3-oxoacyl-[acyl-carrier-protein] synthase II: Dsui_2450.
(10) 3-Oxooctanoyl-[acp] <=> (3R)-3-Hydroxyoctanoyl-[acyl-carrier protein]. (3R)-3-Hydroxyoctanoyl-[acyl-carrier protein] + NADP+ <=> 3-Oxooctanoyl-[acp] + NADPH + H+ (R04536, EC 1.1.1.100). Catalysed by 3-oxoacyl-[acyl-carrier protein] reductase: Dsui_2448.
(11) (3R)-3-Hydroxyoctanoyl-[acyl-carrier protein] <=> trans-Oct-2-enoyl-[acp]. (3R)-3-Hydroxyoctanoyl-[acyl-carrier protein] <=> trans-Oct-2-enoyl-[acp] + H2O (R04537, EC 4.2.1.59). Catalysed by 3-hydroxyacyl-[acyl-carrier-protein] dehydratase: Dsui_2683.
(12) trans-Oct-2-enoyl-[acp] <=> Octanoyl-[acp]. Octanoyl-[acp] + NAD+ <=> trans-Oct-2-enoyl-[acp] + NADH + H+ (R04958, EC 1.3.1.9). Catalysed by enoyl-[acyl-carrier protein] reductase I: Dsui_2203, Dsui_3031. Alternatively: Octanoyl-[acp] + NADP+ <=> trans-Oct-2-enoyl-[acp] + NADPH + H+ (R04959, EC 1.3.1.10). Catalysed by enoyl-[acyl-carrier protein] reductase I: Dsui_2203, Dsui_3031.
(13) Octanoyl-[acp] + Malonyl-[acyl-carrier protein] => 3-Oxodecanoyl-[acp]. Octanoyl-[acp] + Malonyl-[acyl-carrier protein] <=> 3-Oxodecanoyl-[acp] + CO2 + Acyl-carrier protein (R04960, EC 2.3.1.179). Catalysed by 3-oxoacyl-[acyl-carrier-protein] synthase II: Dsui_2450.
(14) 3-Oxodecanoyl-[acp] <=> (3R)-3-Hydroxydecanoyl-[acyl-carrier protein]. (3R)-3-Hydroxydecanoyl-[acyl-carrier protein] + NADP+ <=> 3-Oxodecanoyl-[acp] + NADPH (R04534, EC 1.1.1.100). Catalysed by 3-oxoacyl-[acyl-carrier protein] reductase: Dsui_2448.
(15) (3R)-3-Hydroxydecanoyl-[acyl-carrier protein] <=> trans-Dec-2-enoyl-[acp]. (3R)-3-Hydroxydecanoyl-[acyl-carrier protein] <=> trans-Dec-2-enoyl-[acp] + H2O (R04535, EC 4.2.1.59). Catalysed by 3-hydroxyacyl-[acyl-carrier-protein] dehydratase: Dsui_2683.
(16) trans-Dec-2-enoyl-[acp] <=> Decanoyl-[acp]. Decanoyl-[acp] + NAD+ <=> trans-Dec-2-enoyl-[acp] + NADH + H+ (R04961, EC 1.3.1.9). Catalysed by enoyl-[acyl-carrier protein] reductase I: Dsui_2203, Dsui_3031. Alternatively: Decanoyl-[acp] + NADP+ <=> trans-Dec-2-enoyl-[acp] + NADPH + H+ (R04962, EC 1.3.1.10). Catalysed by enoyl-[acyl-carrier protein] reductase I: Dsui_2203, Dsui_3031.
(17) Decanoyl-[acp] + Malonyl-[acyl-carrier protein] => 3-Oxododecanoyl-[acp]. Decanoyl-[acp] + Malonyl-[acyl-carrier protein] <=> 3-Oxododecanoyl-[acp] + CO2 + Acyl-carrier protein (R04963, EC 2.3.1.179). Catalysed by 3-oxoacyl-[acyl-carrier-protein] synthase II: Dsui_2450.
(18) 3-Oxododecanoyl-[acp] <=> (3R)-3-Hydroxydodecanoyl-[acyl-carrier protein]. (3R)-3-Hydroxydodecanoyl-[acyl-carrier protein] + NADP+ <=> 3-Oxododecanoyl-[acp] + NADPH + H+ (R04964, EC 1.1.1.100). Catalysed by 3-oxoacyl-[acyl-carrier protein] reductase: Dsui_2448.
(19) (3R)-3-Hydroxydodecanoyl-[acyl-carrier protein] <=> trans-Dodec-2-enoyl-[acp]. (3R)-3-Hydroxydodecanoyl-[acyl-carrier protein] <=> trans-Dodec-2-enoyl-[acp] + H2O (R04965, EC 4.2.1.59). Catalysed by 3-hydroxyacyl-[acyl-carrier-protein] dehydratase: Dsui_2683.
(20) trans-Dodec-2-enoyl-[acp] <=> Dodecanoyl-[acyl-carrier protein]. Dodecanoyl-[acyl-carrier protein] + NAD+ <=> trans-Dodec-2-enoyl-[acp] + NADH + H+ (R04724, EC 1.3.1.9). Catalysed by enoyl-[acyl-carrier protein] reductase I: Dsui_2203, Dsui_3031. Alternatively: Dodecanoyl-[acyl-carrier protein] + NADP+ <=> trans-Dodec-2-enoyl-[acp] + NADPH + H+ (R04725, EC 1.3.1.10). Catalysed by enoyl-[acyl-carrier protein] reductase I: Dsui_2203, Dsui_3031.
(21) Dodecanoyl-[acyl-carrier protein] + Malonyl-[acyl-carrier protein] => 3-Oxotetradecanoyl-[acp]. Dodecanoyl-[acyl-carrier protein] + Malonyl-[acyl-carrier protein] <=> 3-Oxotetradecanoyl-[acp] + CO2 + Acyl-carrier protein (R04726, EC 2.3.1.179). Catalysed by 3-oxoacyl-[acyl-carrier-protein] synthase II: Dsui_2450.
(22) 3-Oxotetradecanoyl-[acp] <=> (3R)-3-Hydroxytetradecanoyl-[acyl-carrier protein]. (3R)-3-Hydroxytetradecanoyl-[acyl-carrier protein] + NADP+ <=> 3-Oxotetradecanoyl-[acp] + NADPH + H+ (R04566, EC 1.1.1.100). Catalysed by 3-oxoacyl-[acyl-carrier protein] reductase: Dsui_2448.
(23) (3R)-3-Hydroxytetradecanoyl-[acyl-carrier protein] <=> trans-Tetradec-2-enoyl-[acp]. (3R)-3-Hydroxytetradecanoyl-[acyl-carrier protein] <=> trans-Tetradec-2-enoyl-[acp] + H2O (R04568, EC 4.2.1.59). Catalysed by 3-hydroxyacyl-[acyl-carrier-protein] dehydratase: Dsui_2683.
(24) trans-Tetradec-2-enoyl-[acp] <=> Tetradecanoyl-[acp]. Tetradecanoyl-[acp] + NAD+ <=> trans-Tetradec-2-enoyl-[acp] + NADH + H+ (R04966, EC 1.3.1.9). Catalysed by enoyl-[acyl-carrier protein] reductase I: Dsui_2203, Dsui_3031. Alternatively: Tetradecanoyl-[acp] + NADP+ <=> trans-Tetradec-2-enoyl-[acp] + NADPH + H+ (R04967, EC 1.3.1.10). Catalysed by enoyl-[acyl-carrier protein] reductase I: Dsui_2203, Dsui_3031.
(25) Tetradecanoyl-[acp] + Malonyl-[acyl-carrier protein] => 3-Oxohexadecanoyl-[acp]. Tetradecanoyl-[acp] + Malonyl-[acyl-carrier protein] <=> 3-Oxohexadecanoyl-[acp] + CO2 + Acyl-carrier protein (R04968, EC 2.3.1.179). Catalysed by 3-oxoacyl-[acyl-carrier-protein] synthase II: Dsui_2450.
(26) 3-Oxohexadecanoyl-[acp] <=> (3R)-3-Hydroxypalmitoyl-[acyl-carrier protein]. (3R)-3-Hydroxypalmitoyl-[acyl-carrier protein] + NADP+ <=> 3-Oxohexadecanoyl-[acp] + NADPH + H+ (R04543, EC 1.1.1.100). Catalysed by 3-oxoacyl-[acyl-carrier protein] reductase: Dsui_2448.
(27) (3R)-3-Hydroxypalmitoyl-[acyl-carrier protein] <=> trans-Hexadec-2-enoyl-[acp]. (3R)-3-Hydroxypalmitoyl-[acyl-carrier protein] <=> trans-Hexadec-2-enoyl-[acp] + H2O (R04544, EC 4.2.1.59). Catalysed by 3-hydroxyacyl-[acyl-carrier-protein] dehydratase: Dsui_2683.
(28) trans-Hexadec-2-enoyl-[acp] <=> Hexadecanoyl-[acp]. Hexadecanoyl-[acp] + NAD+ <=> trans-Hexadec-2-enoyl-[acp] + NADH + H+ (R04969, EC 1.3.1.9). Catalysed by enoyl-[acyl-carrier protein] reductase I: Dsui_2203, Dsui_3031. Alternatively: Hexadecanoyl-[acp] + NADP+ <=> trans-Hexadec-2-enoyl-[acp] + NADPH + H+ (R04970, EC 1.3.1.10). Catalysed by enoyl-[acyl-carrier protein] reductase I: Dsui_2203, Dsui_3031.

[Reaction sequence 2 (genes listed for only part of it)]
(1) Acetyl-CoA <=> Malonyl-CoA. ATP + Acetyl-CoA + HCO3- <=> ADP + Orthophosphate + Malonyl-CoA (R00742, EC 6.4.1.2). Catalysed by acetyl-CoA carboxylase, biotin carboxylase subunit: Dsui_0389; acetyl-CoA carboxylase carboxyl transferase subunit alpha: Dsui_3166; acetyl-CoA carboxylase carboxyl transferase subunit beta: Dsui_3190; acetyl-CoA carboxylase biotin carboxyl carrier protein: Dsui_0388.
(2) Malonyl-CoA => Malonyl-[acyl-carrier protein]. Malonyl-CoA + Acyl-carrier protein <=> CoA + Malonyl-[acyl-carrier protein] (R01626, EC 2.3.1.39). Catalysed by [acyl-carrier-protein] S-malonyltransferase: Dsui_2447.
(3) From the substrate of step 1: Acetyl-CoA => Acetyl-[acyl-carrier protein]. Reaction R01624. No gene is listed for this step.
(4) Acetyl-[acyl-carrier protein] + Malonyl-[acyl-carrier protein] => Acetoacetyl-[acp]. Reaction R04355 (Dsui_2450), as in step 1 of reaction sequence 1.
* Alternative to steps 3-4: Acetyl-CoA + Malonyl-[acyl-carrier protein] => Acetoacetyl-[acp]. Acetyl-CoA + Malonyl-[acyl-carrier protein] <=> Acetoacetyl-[acp] + CoA + CO2 (R10707, EC 2.3.1.180). Catalysed by 3-oxoacyl-[acyl-carrier-protein] synthase III: Dsui_2446.

[Further reactions]
* Hexadecanoic acid => Palmitoyl-CoA. ATP + Hexadecanoic acid + CoA <=> AMP + Palmitoyl-CoA + Diphosphate (R01280, EC 6.2.1.3). Catalysed by long-chain-fatty-acid---CoA ligase: Dsui_1108, Dsui_3212.
* Acyl-[acyl-carrier protein] + Malonyl-[acyl-carrier protein] => 3-Oxoacyl-[acyl-carrier protein]. Acyl-[acyl-carrier protein] + Malonyl-[acyl-carrier protein] <=> 3-Oxoacyl-[acyl-carrier protein] + CO2 + Acyl-carrier protein (R02768, EC 2.3.1.179). Catalysed by 3-oxoacyl-[acyl-carrier-protein] synthase II: Dsui_2450.
* 3-Oxoacyl-[acyl-carrier protein] <=> (3R)-3-Hydroxyacyl-[acyl-carrier protein]. (3R)-3-Hydroxyacyl-[acyl-carrier protein] + NADP+ <=> 3-Oxoacyl-[acyl-carrier protein] + NADPH + H+ (R02767, EC 1.1.1.100). Catalysed by 3-oxoacyl-[acyl-carrier protein] reductase: Dsui_2448.
* (3R)-3-Hydroxyacyl-[acyl-carrier protein] <=> trans-2,3-Dehydroacyl-[acyl-carrier protein]. (3R)-3-Hydroxyacyl-[acyl-carrier protein] <=> trans-2,3-Dehydroacyl-[acyl-carrier protein] + H2O (R10208, EC 4.2.1.59). Catalysed by 3-hydroxyacyl-[acyl-carrier-protein] dehydratase: Dsui_2683.
* trans-2,3-Dehydroacyl-[acyl-carrier protein] <=> Acyl-[acyl-carrier protein]. Acyl-[acyl-carrier protein] + NAD+ <=> trans-2,3-Dehydroacyl-[acyl-carrier protein] + NADH + H+ (R01403, EC 1.3.1.9). Catalysed by enoyl-[acyl-carrier protein] reductase I: Dsui_2203, Dsui_3031.
* trans-2,3-Dehydroacyl-[acyl-carrier protein] <=> Acyl-[acyl-carrier protein]. Acyl-[acyl-carrier protein] + NADP+ <=> trans-2,3-Dehydroacyl-[acyl-carrier protein] + NADPH + H+ (R01404, EC 1.3.1.10). Catalysed by enoyl-[acyl-carrier protein] reductase I: Dsui_2203, Dsui_3031.
* Hexadecanoyl-[acp] + Malonyl-[acyl-carrier protein] => 3-Oxostearoyl-[acp]. Hexadecanoyl-[acp] + Malonyl-[acyl-carrier protein] <=> 3-Oxostearoyl-[acp] + Acyl-carrier protein + CO2 (R07762, EC 2.3.1.179). Catalysed by 3-oxoacyl-[acyl-carrier-protein] synthase II: Dsui_2450.
* 3-Oxostearoyl-[acp] <=> (3R)-3-Hydroxyoctadecanoyl-[acyl-carrier protein]. 3-Oxostearoyl-[acp] + NADPH + H+ <=> (3R)-3-Hydroxyoctadecanoyl-[acyl-carrier protein] + NADP+ (R07763, EC 1.1.1.100). Catalysed by 3-oxoacyl-[acyl-carrier protein] reductase: Dsui_2448.
* (3R)-3-Hydroxyoctadecanoyl-[acyl-carrier protein] <=> (2E)-Octadecenoyl-[acp]. (3R)-3-Hydroxyoctadecanoyl-[acyl-carrier protein] <=> (2E)-Octadecenoyl-[acp] + H2O (R07764, EC 2.3.1.-, 4.2.1.-). Catalysed by 3-hydroxyacyl-[acyl-carrier-protein] dehydratase: Dsui_2683.
* (2E)-Octadecenoyl-[acp] <=> Octadecanoyl-[acyl-carrier protein]. (2E)-Octadecenoyl-[acp] + NADH + H+ <=> Octadecanoyl-[acyl-carrier protein] + NAD+ (R07765, EC 1.3.1.9). Catalysed by enoyl-[acyl-carrier protein] reductase I: Dsui_2203, Dsui_3031.
* Long-chain fatty acid => Long-chain acyl-CoA. ATP + Long-chain fatty acid + CoA <=> AMP + Diphosphate + Long-chain acyl-CoA (R00390, EC 6.2.1.3). Catalysed by long-chain-fatty-acid---CoA ligase: Dsui_1108, Dsui_3212.

[Other genes on the map]
* Dsui_2449: acyl carrier protein [K02078]
* Dsui_1764: acyl carrier protein [K02078]

Name of this pathway: Fatty acid biosynthesis - Azospira oryzae
KEGG pathway dsu00061
Class: Metabolism > Lipid metabolism

[Modules complete in this genome]
* beta-Oxidation, acyl-CoA synthesis (M00086)
* Fatty acid biosynthesis, initiation (M00082)
* Fatty acid biosynthesis, elongation (M00083)
